# D-Amino acid metabolism - Hathewaya histolytica
KEGG pathway hhw00470
Organism: Hathewaya histolytica (Prokaryotes > Bacteria > Clostridia > Hathewaya)
Projected from a reference pathway through KEGG orthologs, so not all of it need apply to this organism.
Only part of this genome's gene assignments is listed here.
Class: Metabolism > Metabolism of other amino acids

Reactions
L-Alanine <=> D-Alanine (R00401, EC 5.1.1.1). Catalysed by alanine racemase: alr (NCTC503_00416).
D-Alanine => D-Alanyl-D-alanine. ATP + 2 D-Alanine <=> ADP + Orthophosphate + D-Alanyl-D-alanine (R01150, EC 6.3.2.4). Catalysed by D-alanine-D-alanine ligase: ddl (NCTC503_02283).
D-Glutamine => D-Glutamate. D-Glutamine + H2O <=> D-Glutamate + Ammonia (R01579, EC 3.5.1.2). Catalysed by glutaminase: glsA (NCTC503_01073).
D-Glutamate => UDP-N-acetylmuramoyl-L-alanyl-D-glutamate. ATP + UDP-N-acetylmuramoyl-L-alanine + D-Glutamate <=> ADP + Orthophosphate + UDP-N-acetylmuramoyl-L-alanyl-D-glutamate (R02783, EC 6.3.2.9). Catalysed by UDP-N-acetylmuramoylalanine--D-glutamate ligase: murD (NCTC503_02490).
L-Glutamate <=> D-Glutamate (R00260, EC 5.1.1.3). Catalysed by glutamate racemase: murI (NCTC503_02550).
LL-2,6-Diaminoheptanedioate <=> meso-2,6-Diaminoheptanedioate (R02735, EC 5.1.1.7). Catalysed by diaminopimelate epimerase: dapF (NCTC503_01171).
